Lipoic acid metabolism in Rahnella sp. (strain Y9602)
Subsystem of Path2Models BMID000000140253, a genome-scale metabolic model of Rahnella sp. (strain Y9602). It holds 6 reactions and 3 genes.
The model assigns no subsystems; reactions are grouped by the KEGG pathway of their KEGG reaction, so a group may be only a fragment of its pathway. Arrows are two-way because the pipeline did not curate directions.

1. R07771 (MNXR60509_i), EC 2.7.7.63
   AMP + a [lipoyl-carrier protein] N6-lipoyl-L-lysine ⇌ lipoyl-AMP(1-) + apoprotein  (intracellular)
   Genes: Rahaq_2815
   KEGG R07771

2. ATP:lipoate adenylyltransferase (MNXR8719_i), EC 2.7.7.63
   H(+) + lipoate + ATP ⇌ diphosphate(3-) + lipoyl-AMP(1-)  (intracellular)
   Genes: Rahaq_2815
   KEGG R07770

3. lipoyl-[acp]:protein N6-lipoyltransferase (MNXR60508_i), EC 2.3.1.181
   holo-[acyl-carrier protein] + a [lipoyl-carrier protein] N6-lipoyl-L-lysine ⇌ Lipoyl-[acp] + apoprotein  (intracellular)
   Genes: Rahaq_3211
   KEGG R07769

4. octanoyl-[acp]:sulfur sulfurtransferase (MNXR60507_i), EC 2.8.1.8
   2 5'-deoxyadenosine + 2 L-methionine zwitterion + Lipoyl-[acp] ⇌ 2 S-adenosyl-L-methionine + 2 a sulfur acceptor + octanoyl-[acyl-carrier protein]  (intracellular)
   Genes: Rahaq_3213
   KEGG R07768

5. protein N6-(octanoyl)lysine:sulfur sulfurtransferase (MNXR60506_i), EC 2.8.1.8
   2 5'-deoxyadenosine + 2 L-methionine zwitterion + a [lipoyl-carrier protein] N6-lipoyl-L-lysine ⇌ 2 S-adenosyl-L-methionine + Protein N6-(octanoyl)lysine + 2 a sulfur acceptor  (intracellular)
   Genes: Rahaq_3213
   KEGG R07767

6. octanoyl-[acp]:protein N6-octanoyltransferase (MNXR48828_i), EC 2.3.1.181
   apoprotein + octanoyl-[acyl-carrier protein] ⇌ Protein N6-(octanoyl)lysine + holo-[acyl-carrier protein]  (intracellular)
   Genes: Rahaq_3211
   KEGG R07766